Organism: Beta vulgaris
Source: MapMan bin assignment (PLAZA 5.0)

Genes assigned to this bin (1):
- EL10Ac9g21414

MapMan bin: Multi-process regulation > circadian clock system > circadian clock regulator (FIO1)
Identifier: 27.1.8
Parent bin: Multi-process regulation > circadian clock system
